L-serine biosynthesis in Astyanax mexicanus

Class: Amino-acid biosynthesis. Proteins placed by automatic annotation (unreviewed entries).

Sub-pathway: L-serine from 3-phospho-D-glycerate
Step 1 of 3: phosphoglycerate dehydrogenase (EC 1.1.1.95). Genes: ENSAMXG00000005823.2 (W5KEE6)
  (2R)-3-phosphoglycerate + NAD(+) = 3-phosphooxypyruvate + NADH + H(+) [RHEA:12641]
Step 2 of 3: phosphoserine transaminase (EC 2.6.1.52). Genes: ENSAMXG00000020455.2 (W5LMK1)
  O-phospho-L-serine + 2-oxoglutarate = 3-phosphooxypyruvate + L-glutamate [RHEA:14329]
  4-(phosphooxy)-L-threonine + 2-oxoglutarate = (R)-3-hydroxy-2-oxo-4-phosphooxybutanoate + L-glutamate [RHEA:16573]
Step 3 of 3: phosphoserine phosphatase (EC 3.1.3.3). Genes: ENSAMXG00000014924.2 (W5L698)
  O-phospho-D-serine + H2O = D-serine + phosphate [RHEA:24873]
  O-phospho-L-serine + H2O = L-serine + phosphate [RHEA:21208]
